FAD biosynthesis in Aquila chrysaetos chrysaetos

Class: Cofactor biosynthesis. Proteins placed by automatic annotation (unreviewed entries).

Sub-pathway: FAD from FMN
Step 1 of 1: FAD synthase (EC 2.7.7.2). Genes: FLAD1 (A0A663EKW1)
  FMN + ATP + H(+) = FAD + diphosphate [RHEA:17237]
